# Ift81
Organism: Rattus norvegicus (translated from human by orthology)
Evidence: text mining, prediction, high-throughput screens or automatic expansion of pathway diagrams; not curated as such by hand
Identifier: A0A8I6A5Q9

Text-mined or predicted regulation:
Transcription factors without a cited paper, each regulates transcription of Ift81: A0A8I5ZMQ8, Egr1, Esr1, Fos, Foxa1, Gata2, Hnf4a, Mitf, Tfap2c [PAZAR, DoRothEA confidence D]; A6JL60, Atf3, Rfx1, Usf2, Zzz3 [ReMap, DoRothEA confidence D]; Sp1 [HOCOMOCO, ReMap, DoRothEA confidence C]